Tyrosine metabolism in Staphylothermus hellenicus DSM 12710
Subsystem of KBase model GCF_000092465.1, a genome-scale metabolic model of Staphylothermus hellenicus DSM 12710. It holds 5 reactions.
The model file names no subsystems; reactions are grouped by the subsystem or pathway that their identifiers have in BiGG, VMH, KEGG or MetaCyc, so a group may be only a fragment of its pathway.

1. 3-fumarylpyruvate fumarylhydrolase (rxn00801_c0), EC 3.7.1.-, 3.7.1.20, 3.7.1.5
   Pyruvate + H+ + Fumarate => H2O + 3-Fumarylpyruvate  (cytosol)

2. 3-Maleylpyruvate cis-trans-isomerase (rxn02728_c0), EC 5.2.1.2, 5.2.1.4
   3-Fumarylpyruvate => Maleylpyruvate  (cytosol)

3. Gentisate:oxygen 1,2-oxidoreductase (decyclizing) (rxn01919_c0), EC 1.13.11.4
   H+ + Maleylpyruvate => O2 + Gentisate  (cytosol)

4. Gentisate aldehyde:NAD+ oxidoreductase (rxn01918_c0), EC 1.2.1.29
   NADH + 2 H+ + Gentisate => H2O + NAD + Gentisate aldehyde  (cytosol)

5. rxn01826 (rxn01826_c0), EC 1.13.12.-
   H2O + CO2 + Gentisate aldehyde => O2 + H+ + Homogentisate  (cytosol)